Pathway: Folate biosynthesis - Fopius arisanus
KEGG pathway fas00790
Organism: Fopius arisanus (Eukaryotes > Animals > Insects > Hymenoptera)
Projected from a reference pathway through KEGG orthologs, so not all of it need apply to this organism.
Class: Metabolism > Metabolism of cofactors and vitamins

Tetrahydrobiopterin biosynthesis, GTP => BH4 (module M00842, complete in this genome):
1) GTP => Formamidopyrimidine nucleoside triphosphate. GTP + H2O <=> Formamidopyrimidine nucleoside triphosphate (R00428, EC 3.5.4.16). Catalysed by GTP cyclohydrolase IA: Pu (105272217).
2) Formamidopyrimidine nucleoside triphosphate => 2,5-Diaminopyrimidine nucleoside triphosphate. Formamidopyrimidine nucleoside triphosphate + H2O <=> 2,5-Diaminopyrimidine nucleoside triphosphate + Formate (R05046, EC 3.5.4.16). Catalysed by GTP cyclohydrolase IA: Pu.
3) 2,5-Diaminopyrimidine nucleoside triphosphate <=> 2,5-Diamino-6-(5'-triphosphoryl-3',4'-trihydroxy-2'-oxopentyl)-amino-4-oxopyrimidine (R05048, EC 3.5.4.16). Catalysed by GTP cyclohydrolase IA: Pu.
4) 2,5-Diamino-6-(5'-triphosphoryl-3',4'-trihydroxy-2'-oxopentyl)-amino-4-oxopyrimidine => 7,8-Dihydroneopterin 3'-triphosphate. 7,8-Dihydroneopterin 3'-triphosphate + H2O <=> 2,5-Diamino-6-(5'-triphosphoryl-3',4'-trihydroxy-2'-oxopentyl)-amino-4-oxopyrimidine (R04639, EC 3.5.4.16). Catalysed by GTP cyclohydrolase IA: Pu.
5) 7,8-Dihydroneopterin 3'-triphosphate => 6-Pyruvoyltetrahydropterin. 7,8-Dihydroneopterin 3'-triphosphate <=> 6-Pyruvoyltetrahydropterin + Triphosphate (R04286, EC 4.2.3.12). Catalysed by 6-pyruvoyltetrahydropterin/6-carboxytetrahydropterin synthase: purple (105264588).
6) 6-Pyruvoyltetrahydropterin => Tetrahydrobiopterin. Tetrahydrobiopterin + 2 NADP+ <=> 6-Pyruvoyltetrahydropterin + 2 NADPH + 2 H+ (R08208, EC 1.1.1.153). Catalysed by sepiapterin reductase: 105263361, 105263365.

Molybdenum cofactor biosynthesis, GTP => molybdenum cofactor (module M00880, complete in this genome):
1) GTP => (8S)-3',8-Cyclo-7,8-dihydroguanosine 5'-triphosphate. GTP + S-Adenosyl-L-methionine + Reduced acceptor <=> (8S)-3',8-Cyclo-7,8-dihydroguanosine 5'-triphosphate + 5'-Deoxyadenosine + L-Methionine + Acceptor (R09394, EC 4.1.99.22). Catalysed by GTP 3',8-cyclase / cyclic pyranopterin monophosphate synthase: Mocs1 (105273714).
2) (8S)-3',8-Cyclo-7,8-dihydroguanosine 5'-triphosphate => Precursor Z. (8S)-3',8-Cyclo-7,8-dihydroguanosine 5'-triphosphate + H2O <=> Precursor Z + Diphosphate (R11372, EC 4.6.1.17). Catalysed by GTP 3',8-cyclase / cyclic pyranopterin monophosphate synthase: Mocs1.
3) Precursor Z => Molybdopterin. Precursor Z + 2 Thiocarboxy-[sulfur-carrier protein] <=> Molybdopterin + 2 Sulfur-carrier protein (R09395, EC 2.8.1.12). Catalysed by molybdopterin synthase catalytic subunit: Mocs2B (105268652).
4) Molybdopterin => Adenylated molybdopterin. ATP + Molybdopterin <=> Diphosphate + Adenylated molybdopterin (R09726, EC 2.7.7.75). Catalysed by gephyrin: cin (105264104).
5) Adenylated molybdopterin => Molybdoenzyme molybdenum cofactor. Adenylated molybdopterin + Molybdate <=> Molybdoenzyme molybdenum cofactor + AMP + H2O (R09735, EC 2.10.1.1). Catalysed by gephyrin: cin.

Tetrahydrofolate biosynthesis, GTP => THF (module M00126, partly present):
1) GTP => Formamidopyrimidine nucleoside triphosphate. Reaction R00428 (Pu), as in step 1 of module M00842.
2) Formamidopyrimidine nucleoside triphosphate => 2,5-Diaminopyrimidine nucleoside triphosphate. Reaction R05046 (Pu), as in step 2 of module M00842.
3) 2,5-Diaminopyrimidine nucleoside triphosphate => 2,5-Diamino-6-(5'-triphosphoryl-3',4'-trihydroxy-2'-oxopentyl)-amino-4-oxopyrimidine. Reaction R05048 (Pu), as in step 3 of module M00842.
4) 2,5-Diamino-6-(5'-triphosphoryl-3',4'-trihydroxy-2'-oxopentyl)-amino-4-oxopyrimidine => 7,8-Dihydroneopterin 3'-triphosphate. Reaction R04639 (Pu), as in step 4 of module M00842.
5) 7,8-Dihydroneopterin 3'-triphosphate => Dihydroneopterin phosphate. Reaction R04638. No gene is listed for this step.
6) Dihydroneopterin phosphate => 7,8-Dihydroneopterin. Reaction R04621. No gene is listed for this step.
* Alternative to steps 5-6: 7,8-Dihydroneopterin 3'-triphosphate => 7,8-Dihydroneopterin. 7,8-Dihydroneopterin 3'-triphosphate + 3 H2O <=> 7,8-Dihydroneopterin + 3 Orthophosphate (R04620, EC 3.1.3.1). Catalysed by alkaline phosphatase: 105265169, Alp12 (105265711), 105266334, 105268466.
7) 7,8-Dihydroneopterin => 6-(Hydroxymethyl)-7,8-dihydropterin. Reaction R03504. No gene is listed for this step.
8) 6-(Hydroxymethyl)-7,8-dihydropterin => 6-Hydroxymethyl-7,8-dihydropterin diphosphate. Reaction R03503. No gene is listed for this step.
9) From the product of step 7: 6-(Hydroxymethyl)-7,8-dihydropterin => Dihydropteroate. Reaction R03066. No gene is listed for this step.
10) From the product of step 8: 6-Hydroxymethyl-7,8-dihydropterin diphosphate => Dihydropteroate. Reaction R03067. No gene is listed for this step.
11) Dihydropteroate => Dihydrofolate. ATP + Dihydropteroate + L-Glutamate <=> ADP + Orthophosphate + Dihydrofolate (R02237, EC 6.3.2.17). Catalysed by folylpolyglutamate synthase: Fpgs1 (105267395).
12) Dihydrofolate <=> Tetrahydrofolate. Tetrahydrofolate + NAD+ <=> Dihydrofolate + NADH + H+ (R00936, EC 1.5.1.3). Catalysed by dihydrofolate reductase: Dhfr (105271038). Alternatively: Tetrahydrofolate + NADP+ <=> Dihydrofolate + NADPH + H+ (R00939, EC 1.5.1.3). Catalysed by dihydrofolate reductase: Dhfr.

Further reactions:
* 7,8-Dihydroneopterin 3'-triphosphate => 6-Carboxy-5,6,7,8-tetrahydropterin. 7,8-Dihydroneopterin 3'-triphosphate + H2O <=> 6-Carboxy-5,6,7,8-tetrahydropterin + Acetaldehyde + Triphosphate (R09959, EC 4.1.2.50). Catalysed by 6-pyruvoyltetrahydropterin/6-carboxytetrahydropterin synthase: purple.
* Dihydrofolate <=> Folate. Dihydrofolate + NAD+ <=> Folate + NADH + H+ (R02235, EC 1.5.1.3). Catalysed by dihydrofolate reductase: Dhfr.
* Folate => Tetrahydrofolate. Tetrahydrofolate + 2 NAD+ <=> Folate + 2 NADH + 2 H+ (R00937, EC 1.5.1.3). Catalysed by dihydrofolate reductase: Dhfr.
* Tetrahydrofolate <=> THF-L-glutamate. ATP + Tetrahydrofolate + L-Glutamate <=> ADP + Orthophosphate + THF-L-glutamate (R00942, EC 6.3.2.17). Catalysed by folylpolyglutamate synthase: Fpgs1.
* Folate => Tetrahydrofolate. Tetrahydrofolate + 2 NADP+ <=> Folate + 2 NADPH + 2 H+ (R00940, EC 1.5.1.3). Catalysed by dihydrofolate reductase: Dhfr.
* Dihydrofolate <=> Folate. Dihydrofolate + NADP+ <=> Folate + NADPH + H+ (R02236, EC 1.5.1.3). Catalysed by dihydrofolate reductase: Dhfr.
* 6-Pyruvoyltetrahydropterin => 6-Lactoyl-5,6,7,8-tetrahydropterin. 6-Lactoyl-5,6,7,8-tetrahydropterin + NADP+ <=> 6-Pyruvoyltetrahydropterin + NADPH + H+ (R04285, EC 1.1.1.21). Catalysed by aldehyde reductase: 105269161, 105273356, 105273358, 105273359.
* 6-Lactoyl-5,6,7,8-tetrahydropterin => Tetrahydrobiopterin. Tetrahydrobiopterin + NADP+ <=> 6-Lactoyl-5,6,7,8-tetrahydropterin + NADPH + H+ (R01813, EC 1.1.1.153). Catalysed by sepiapterin reductase: 105263361, 105263365.
* Tetrahydrobiopterin => 4a-Hydroxytetrahydrobiopterin. L-Phenylalanine + Tetrahydrobiopterin + Oxygen <=> L-Tyrosine + 4a-Hydroxytetrahydrobiopterin (R07211, EC 1.14.16.1). Catalysed by phenylalanine-4-hydroxylase: Hn (105263863).
* 4a-Hydroxytetrahydrobiopterin => Dihydrobiopterin. 4a-Hydroxytetrahydrobiopterin <=> Dihydrobiopterin + H2O (R04734, EC 4.2.1.96). Catalysed by 4a-hydroxytetrahydrobiopterin dehydratase: Pcd (105266163).
* Dihydrobiopterin <=> Tetrahydrobiopterin. Dihydrobiopterin + NADH + H+ <=> Tetrahydrobiopterin + NAD+ (R01793, EC 1.5.1.34). Catalysed by dihydropteridine reductase: Dhpr (105265905).
* Tetrahydrobiopterin => 4a-Hydroxytetrahydrobiopterin. L-Tyrosine + Tetrahydrobiopterin + Oxygen <=> 3,4-Dihydroxy-L-phenylalanine + 4a-Hydroxytetrahydrobiopterin (R07212, EC 1.14.16.2). Catalysed by tyrosine 3-monooxygenase: ple (105264303).
* Tetrahydrobiopterin => 4a-Hydroxytetrahydrobiopterin. L-Tryptophan + Tetrahydrobiopterin + Oxygen <=> 5-Hydroxy-L-tryptophan + 4a-Hydroxytetrahydrobiopterin (R07213, EC 1.14.16.4). Catalysed by tryptophan 5-monooxygenase: Trhn (105264297).
* Dihydrobiopterin <=> Tetrahydrobiopterin. Dihydrobiopterin + NADPH + H+ <=> Tetrahydrobiopterin + NADP+ (R01794, EC 1.5.1.34). Catalysed by dihydropteridine reductase: Dhpr.
* 7,8-Dihydrobiopterin => Tetrahydrobiopterin. Tetrahydrobiopterin + NADP+ <=> 7,8-Dihydrobiopterin + NADPH + H+ (R11765, EC 1.5.1.3). Catalysed by dihydrofolate reductase: Dhfr.
* Sepiapterin => 7,8-Dihydrobiopterin. 7,8-Dihydrobiopterin + NADP+ <=> Sepiapterin + NADPH + H+ (R02975, EC 1.1.1.153). Catalysed by sepiapterin reductase: 105263361, 105263365.
* 6-Pyruvoyltetrahydropterin => 6-(1'-Hydroxy-2'-oxopropyl)-tetrahydropterin. 6-(1'-Hydroxy-2'-oxopropyl)-tetrahydropterin + NADP+ <=> 6-Pyruvoyltetrahydropterin + NADPH + H+ (R11763, EC 1.1.1.153). Catalysed by sepiapterin reductase: 105263361, 105263365.
* 6-(1'-Hydroxy-2'-oxopropyl)-tetrahydropterin => Tetrahydrobiopterin. Tetrahydrobiopterin + NADP+ <=> 6-(1'-Hydroxy-2'-oxopropyl)-tetrahydropterin + NADPH + H+ (R11764, EC 1.1.1.21). Catalysed by aldehyde reductase: 105269161, 105273356, 105273358, 105273359.
* Molybdoenzyme molybdenum cofactor => Thio-molybdenum cofactor. Molybdoenzyme molybdenum cofactor + L-Cysteine + Reduced acceptor + H+ <=> Thio-molybdenum cofactor + L-Alanine + H2O + Acceptor (R11583, EC 2.8.1.9). Catalysed by molybdenum cofactor sulfurtransferase: mal (105265509).
* THF-polyglutamate <=> THF-polyglutamate. ATP + THF-polyglutamate(n) + L-Glutamate <=> ADP + Orthophosphate + THF-polyglutamate(n+1) (R04241, EC 6.3.2.17). Catalysed by folylpolyglutamate synthase: Fpgs1.
* THF-polyglutamate => Tetrahydrofolate. THF-polyglutamate + (n-1) H2O <=> Tetrahydrofolate + (n-1) L-Glutamate (R04242, EC 3.4.19.9). Catalysed by gamma-glutamyl hydrolase: 105267568, 105270830.

Other genes on the map:
* 105264269: alcohol dehydrogenase [NADP(+)]

Modules complete in this genome:
* Tetrahydrobiopterin biosynthesis, GTP => BH4 (M00842)
* Molybdenum cofactor biosynthesis, GTP => molybdenum cofactor (M00880)
